# Cell cycle organisation > mitosis and meiosis > sister chromatid separation > spindle assembly checkpoint machinery > checkpoint protein (MAD1)

Organism: Aquilegia oxysepala
Source: MapMan bin assignment (PLAZA 5.0)

Genes assigned to this bin (1):
- Aqoxy6G00035

Identifier: 13.3.4.5.3
Parent bin: Cell cycle organisation > mitosis and meiosis > sister chromatid separation > spindle assembly checkpoint machinery
